Methylamine degradation in Virgisporangium aliadipatigenens

Class: One-carbon metabolism. Proteins placed by automatic annotation (unreviewed entries).

Other members. Genes: Val02_06700 (A0A8J3YEQ0), Val02_71840 (A0A8J3YTS0), Val02_89630 (A0A8J4DXG6)
